Oxidative phosphorylation - Komagataeibacter oboediens
KEGG pathway koi00190
Organism: Komagataeibacter oboediens (Prokaryotes > Bacteria > Alphaproteobacteria > Komagataeibacter)
The steps and any description are KEGG's general ones. This genome's genes are matched to them by orthology.
Class: Metabolism > Energy metabolism

Reactions
- Succinate + Quinone => Fumarate + Hydroquinone. Quinone + Succinate <=> Hydroquinone + Fumarate (R02164, EC 1.3.5.1). Catalysed by succinate dehydrogenase flavoprotein subunit: sdhA (LV478_06305); succinate dehydrogenase iron-sulfur subunit: LV478_06300; succinate dehydrogenase cytochrome b subunit: sdhC (LV478_06315); succinate dehydrogenase membrane anchor subunit: sdhD (LV478_06310).
- Ubiquinone + NADH + H+ => Ubiquinol + NAD+. Ubiquinone + NADH + H+ + 4 H+ <=> Ubiquinol + NAD+ + 4 H+ (R11945, EC 7.1.1.2). Catalysed by NADH-quinone oxidoreductase subunit A: LV478_11500, LV478_16995; NADH-quinone oxidoreductase subunit B: LV478_11495, LV478_16990; NADH-quinone oxidoreductase subunit C: LV478_16985; NADH-quinone oxidoreductase subunit D: LV478_16980; NADH-quinone oxidoreductase subunit E: nuoE (LV478_11485), LV478_16975; NADH-quinone oxidoreductase subunit F: LV478_11480, nuoF (LV478_16970); NADH-quinone oxidoreductase subunit G: nuoG (LV478_11475), nuoG (LV478_16965); NADH-quinone oxidoreductase subunit H: nuoH (LV478_11470), nuoH (LV478_16960); NADH-quinone oxidoreductase subunit I: nuoI (LV478_11465), nuoI (LV478_16955); NADH-quinone oxidoreductase subunit J: nuoJ (LV478_11460), LV478_16950; NADH-quinone oxidoreductase subunit K: nuoK (LV478_11455), nuoK (LV478_16945); NADH-quinone oxidoreductase subunit L: nuoL (LV478_11450), nuoL (LV478_16940); NADH-quinone oxidoreductase subunit M: LV478_03345, LV478_11445; NADH-quinone oxidoreductase subunit N: LV478_11440, nuoN (LV478_16935); NADH-quinone oxidoreductase subunit C/D: nuoC (LV478_11490).

Other genes on the map
- LV478_12175: NAD(P)/FAD-dependent oxidoreductase [K03885; EC 1.6.5.9]
- LV478_12220: NAD(P)/FAD-dependent oxidoreductase [K03885; EC 1.6.5.9]
- petA (LV478_04940): ubiquinol-cytochrome c reductase iron-sulfur subunit [K00411; EC 7.1.1.8]
- LV478_05475: cytochrome b N-terminal domain-containing protein [K00412]
- LV478_08890: cytochrome c1 [K00413]
- cyoE (LV478_08765): heme o synthase [K02257; EC 2.5.1.141]
- cyoD (LV478_08995): cytochrome o ubiquinol oxidase subunit IV [K02300]
- LV478_08760: cbb3-type cytochrome c oxidase subunit I [K02274; EC 7.1.1.9]
- LV478_06045: COX15/CtaA family protein [K02259; EC 1.17.99.9]
- cyoC (LV478_08990): cytochrome o ubiquinol oxidase subunit III [K02299]
- cyoB (LV478_08985): cytochrome o ubiquinol oxidase subunit I [K02298; EC 7.1.1.3]
- cyoA (LV478_08980): ubiquinol oxidase subunit II [K02297; EC 7.1.1.3]
- LV478_03110: cytochrome ubiquinol oxidase subunit I [K00425; EC 7.1.1.7]
- LV478_11040: cytochrome ubiquinol oxidase subunit I [K00425; EC 7.1.1.7]
- LV478_11105: cytochrome ubiquinol oxidase subunit I [K00425; EC 7.1.1.7]
- LV478_01260: cytochrome ubiquinol oxidase subunit I [K00425; EC 7.1.1.7]
- LV478_00325: cytochrome ubiquinol oxidase subunit I [K00425; EC 7.1.1.7]
- cydB (LV478_02825): cytochrome d ubiquinol oxidase subunit II [K00426; EC 7.1.1.7]
- cydB (LV478_03115): cytochrome d ubiquinol oxidase subunit II [K00426; EC 7.1.1.7]
- cydB (LV478_11045): cytochrome d ubiquinol oxidase subunit II [K00426; EC 7.1.1.7]
- cydB (LV478_11110): cytochrome d ubiquinol oxidase subunit II [K00426; EC 7.1.1.7]
- cydB (LV478_01265): cytochrome d ubiquinol oxidase subunit II [K00426; EC 7.1.1.7]
- cydB (LV478_00330): cytochrome d ubiquinol oxidase subunit II [K00426; EC 7.1.1.7]
- LV478_16260: c-type cytochrome [K08738]
- atpA (LV478_04165): F0F1 ATP synthase subunit alpha [K02111; EC 7.1.2.2, 7.2.2.1]
- atpD (LV478_04155): F0F1 ATP synthase subunit beta [K02112; EC 7.1.2.2, 7.2.2.1]
- LV478_04160: F0F1 ATP synthase subunit gamma [K02115]
- atpH (LV478_04170): ATP synthase F1 subunit delta [K02113]
- atpC (LV478_04150): ATP synthase F1 subunit epsilon [K02114]
- LV478_05525: F0F1 ATP synthase subunit A [K02108]
- LV478_05510: F0F1 ATP synthase subunit B [K02109]
- LV478_05515: hypothetical protein [K02109]
- LV478_05520: ATP synthase subunit C family protein [K02128]
- ppa (LV478_06635): inorganic diphosphatase [K01507; EC 3.6.1.1]
- LV478_09090: RNA degradosome polyphosphate kinase [K00937; EC 2.7.4.1]
- ppk2 (LV478_12275): polyphosphate kinase 2 [K22468; EC 2.7.4.34]

Modules complete in this genome
- NADH:quinone oxidoreductase, prokaryotes (M00144)
- Succinate dehydrogenase, prokaryotes (M00149)
- Cytochrome bc1 complex respiratory unit (M00151)
- Cytochrome o ubiquinol oxidase (M00417)
